RNA polymerase II transcription termination pathway
Chinchilla lanigera, Rat Genome Database Pathway Ontology annotations

Termination of transcription is important for partitioning the genome and maintaining adequate expression of neighboring genes.

Identifier: PW:0001332
Parent terms: part of RNA polymerase II transcription pathway
Evidence codes: ISO sequence orthology

Genes annotated directly (18):
- Clp1 (cleavage factor polyribonucleotide kinase subunit 1): ISO PMID:21957020
- Cpsf1 (cleavage and polyadenylation specific factor 1): ISO PMID:21957020
- Cpsf2 (cleavage and polyadenylation specific factor 2): ISO PMID:21957020
- Cpsf3 (cleavage and polyadenylation specific factor 3): ISO PMID:21957020
- Cpsf4 (cleavage and polyadenylation specific factor 4): ISO PMID:21957020
- Cpsf6 (cleavage and polyadenylation specific factor 6): ISO PMID:21957020
- Cpsf7 (cleavage and polyadenylation specific factor 7): ISO PMID:21957020
- Cstf1 (cleavage stimulation factor subunit 1): ISO PMID:21957020
- Cstf2 (cleavage stimulation factor subunit 2): ISO PMID:21957020
- Cstf2t (cleavage stimulation factor subunit 2 tau variant): ISO PMID:21957020
- Cstf3 (cleavage stimulation factor subunit 3): ISO PMID:21957020
- Dxo (decapping exoribonuclease): ISO PMID:21957020
- Fip1l1 (factor interacting with PAPOLA and CPSF1): ISO PMID:21957020
- Nudt21 (nudix hydrolase 21): ISO PMID:21957020
- Pcf11 (PCF11 cleavage and polyadenylation factor subunit): ISO PMID:21957020
- Sympk (symplekin scaffold protein): ISO PMID:21957020
- Wdr33 (WD repeat domain 33): ISO PMID:21957020
- Xrn2 (5'-3' exoribonuclease 2): ISO PMID:21957020
